Na+-translocating NADH dehydrogenase in Tenuifilum thalassicum 38H-str

Genome GCF_013265555.1 (Bacteroidota); 6 of 7 orthologous groups present.

- NqrA, Na+-transporting NADH:ubiquinone oxidoreductase, subunit NqrA (COG1726; EC 7.2.1.1): FHG85_RS04265 (WP_173073320.1, 452 aa)
  a ubiquinone + n Na(+)(in) + NADH + H(+) = a ubiquinol + n Na(+)(out) + NAD(+)
- NqrB, Na+-transporting NADH:ubiquinone oxidoreductase, subunit NqrB (COG1805; EC 7.2.1.1): FHG85_RS04270 (WP_173073322.1, 388 aa)
  a ubiquinone + n Na(+)(in) + NADH + H(+) = a ubiquinol + n Na(+)(out) + NAD(+)
- NqrC, Na+-transporting NADH:ubiquinone oxidoreductase, subunit NqrC (COG2869; EC 7.2.1.1): FHG85_RS04275 (WP_246249268.1, 254 aa)
  a ubiquinone + n Na(+)(in) + NADH + H(+) = a ubiquinol + n Na(+)(out) + NAD(+)
- NqrD, Na+-transporting NADH:ubiquinone oxidoreductase, subunit NqrD (COG1347; EC 7.2.1.1): FHG85_RS04280 (WP_173073323.1, 219 aa)
  a ubiquinone + n Na(+)(in) + NADH + H(+) = a ubiquinol + n Na(+)(out) + NAD(+)
- NqrE, Na+-transporting NADH:ubiquinone oxidoreductase, subunit NqrE (COG2209; EC 7.2.1.1): FHG85_RS04285 (WP_173073324.1, 205 aa)
  a ubiquinone + n Na(+)(in) + NADH + H(+) = a ubiquinol + n Na(+)(out) + NAD(+)
- NqrF, Na+-transporting NADH:ubiquinone oxidoreductase, subunit NqrF (COG2871; EC 7.2.1.1): FHG85_RS04290 (WP_173073325.1, 419 aa)
  a ubiquinone + n Na(+)(in) + NADH + H(+) = a ubiquinol + n Na(+)(out) + NAD(+)
Not found in this genome: NqrM (COG2991)
